Hexose metabolism in Actinoplanes awajinensis subsp. mycoplanecinus

Class: Carbohydrate metabolism. Proteins placed by automatic annotation (unreviewed entries).

Member: aldose 1-epimerase (EC 5.1.3.3). Genes: ADL15_05670 (A0A0X3VCQ4)
  alpha-D-glucose = beta-D-glucose [RHEA:10264]
